A KEGG organism pathway
Organism: Candidatus Electrothrix laxa (Prokaryotes > Bacteria > Thermodesulfobacteriota > Electrothrix)
Projected from a reference pathway through KEGG orthologs, so not all of it need apply to this organism.
Only part of this genome's gene assignments is listed here.

Genes
secB (KKHLCK_10295): preprotein translocase subunit SecB [K03071]
secE (KKHLCK_17330): preprotein translocase subunit SecE [K03073]
secG (KKHLCK_10110): preprotein translocase subunit SecG [K03075]
ffh (KKHLCK_08505): signal recognition particle subunit SRP54 [K03106; EC 3.6.5.4]
ftsY (KKHLCK_08100): fused signal recognition particle receptor [K03110]
tatA (KKHLCK_02200): sec-independent protein translocase protein TatA [K03116]
tatA (KKHLCK_02205): sec-independent protein translocase protein TatA [K03116]
tatC (KKHLCK_02190): sec-independent protein translocase protein TatC [K03118]
tatC (KKHLCK_05650): sec-independent protein translocase protein TatC [K03118]
yajC (KKHLCK_11480): preprotein translocase subunit YajC [K03210]
yidC (KKHLCK_06690): YidC/Oxa1 family membrane protein insertase [K03217]
KKHLCK_14620: Multifunctional fusion protein [K12257]

The pathway described above: Protein export - Candidatus Electrothrix laxa
KEGG pathway elax03060
Class: Genetic Information Processing > Folding, sorting and degradation
